Path2Models BMID000000141944: C5-Branched dibasic acid metabolism
Organism: Magnaporthe oryzae (strain 70-15 / ATCC MYA-4617 / FGSC 8958)
2 reactions and 5 genes.
The model assigns no subsystems; reactions are grouped by the KEGG pathway of their KEGG reaction, so a group may be only a fragment of its pathway. Arrows are two-way because the pipeline did not curate directions.

1. pyruvate:pyruvate acetaldehydetransferase (decarboxylating) (MNXR392_i), EC 2.2.1.6, 4.1.3.18
   H(+) + 2 pyruvate <-> CO(2) + 2-acetyllactate  (intracellular)
   Genes: MGG_01104 or MGG_03945 or MGG_06868

2. (2R,3S)-3-methylmalate:NAD+ oxidoreductase (MNXR14719_i), EC 1.1.1.85, 1.1.1.n5
   NADH(2-) + CO(2) + 2-oxobutanoate <-> D-erythro-3-methylmalate(2-) + NAD(+)  (intracellular)
   Genes: MGG_05223 or MGG_09813